AGORA2 Acidaminococcus fermentans DSM 20731: Tyrosine metabolism
Organism: Acidaminococcus fermentans DSM 20731
5 reactions and 6 genes.

1. 3, 4-Dihydroxyphenylethyleneglycol:NAD+ Oxidoreductase (34DHOXPEGOX), EC 1.1.1.1
   3,4-Dihydroxymandelaldehyde + H+ + NADH ⇌ 3,4-Dihydroxyphenylethyleneglycol + NAD+  (cytosol)
   Genes: g.2555.peg.1706

2. Arogenate dehydrogenase (NAD+) (L_AROND), EC 1.3.1.43
   L-Arogenate + NAD+ ⇌ CO2 + NADH + L-tyrosine  (cytosol)
   Genes: 591001.3.1597_24.peg

3. Tyrosine Transaminase (TYRTA), EC 2.6.1.1, 2.6.1.5, 2.6.1.57, 2.6.1.9
   2-Oxoglutarate + L-tyrosine ⇌ 3-(4-hydroxyphenyl)pyruvate + L-glutamate  (cytosol)
   Genes: 591001.3.509_21_16.peg or 591001.3.509_21_16.peg or 591001.3.743_21_16.peg or 591001.3.743_21_16.peg or 591001.3.947_20.peg

4. prephenate dehydrogenase (PPND), EC 1.3.1.12
   NAD+ + Prephenate → 3-(4-hydroxyphenyl)pyruvate + CO2 + NADH  (cytosol)
   Genes: 591001.3.1597_24.peg

5. PrephenateNADP+ oxidoreductase(decarboxylating) (PPND2), EC 1.3.1.13
   NADP+ + Prephenate → 3-(4-hydroxyphenyl)pyruvate + CO2 + NADPH  (cytosol)
   Genes: g.2555.peg.632

Genes: g.2555.peg.1706, 591001.3.1597_24.peg, g.2555.peg.632, 591001.3.509_21_16.peg, 591001.3.743_21_16.peg, 591001.3.947_20.peg